Vitamin digestion and absorption - Bufo bufo (common toad)
KEGG pathway bbuf04977
Organism: Bufo bufo (common toad) (Eukaryotes > Animals > Amphibians > Anura)
Genes are placed on KEGG's reference pathway by orthology. The organism may not use every step.
Class: Organismal Systems > Digestive system

[Interactions and regulation (reference wiring, genes placed by orthology)]
  CUBN binds AMN.
  Cyanocobalamin/Methylcobalamin/Cobamide coenzyme binds the complex of 121003057 [CBLIF] + CUBN.
  121003057 [CBLIF] binds Cyanocobalamin/Methylcobalamin/Cobamide coenzyme.
  121003057 [CBLIF] dissociates from Cyanocobalamin/Methylcobalamin/Cobamide coenzyme.
  Cyanocobalamin/Methylcobalamin/Cobamide coenzyme binds MMACHC.
  TCN2 binds Cyanocobalamin/Methylcobalamin/Cobamide coenzyme.

[Genes]
  120990059: lecithin retinol acyltransferase-like [K00678; EC 2.3.1.135]
  120990060: lecithin retinol acyltransferase-like isoform X1 [K00678; EC 2.3.1.135]
  BTD (121002205): biotinidase isoform X1 [K01435; EC 3.5.1.12]
  121007528: multidrug resistance-associated protein 1-like [K05665; EC 7.6.2.3]
  121007976: multidrug resistance-associated protein 1-like [K05665; EC 7.6.2.3]
  121008937: multidrug resistance-associated protein 1-like [K05665; EC 7.6.2.3]
  ABCD4 (120982286): lysosomal cobalamin transporter ABCD4 [K05678; EC 7.6.2.8]
  120986831: apolipoprotein A-I-like [K08757]
  120996244: uncharacterized protein LOC120996244 [K08757]
  120996251: apolipoprotein A-I-like [K08757]
  120996258: apolipoprotein A-I-like [K08757]
  SCARB1 (120988636): scavenger receptor class B member 1 isoform X1 [K13885]
  121003119: pancreatic triacylglycerol lipase-like [K14073; EC 3.1.1.3]
  120997117: sodium-dependent multivitamin transporter-like isoform X1 [K14386]
  120997118: sodium-dependent multivitamin transporter-like isoform X1 [K14386]
  APOB (120997350): apolipoprotein B-100 [K14462]
  120981848: putative N-acetylated-alpha-linked acidic dipeptidase isoform X1 [K14592; EC 3.4.17.21]
  120996449: putative N-acetylated-alpha-linked acidic dipeptidase [K14592; EC 3.4.17.21]
  SLC19A1 (121007356): reduced folate transporter [K14609]
  SLC19A2 (120994931): thiamine transporter 1 [K14610]
  120997637: thiamine transporter 2-like isoform X1 [K14610]
  120979732: solute carrier family 23 member 2-like isoform X1 [K14611]
  121005501: solute carrier family 23 member 1-like isoform X1 [K14611]
  SLC23A1 (121009522): solute carrier family 23 member 1 isoform X1 [K14611]
  SLC46A1 (120994698): proton-coupled folate transporter [K14613]
  121003057: gastric intrinsic factor [K14615]
  CUBN (121002877): cubilin [K14616]
  LMBRD1 (120998107): LMBR1 domain-containing protein 1 [K14617]
  MMACHC (120979437): cyanocobalamin reductase / alkylcobalamin dealkylase [K14618; EC 1.16.1.6, 2.5.1.151]
  TCN2 (120988502): transcobalamin-2 [K14619]
  121001778: solute carrier family 52, riboflavin transporter, member 3-B-like [K14620]
  SLC52A3 (121004629): solute carrier family 52, riboflavin transporter, member 3 [K14620]
  PLB1 (120999365): phospholipase B1, membrane-associated [K14621; EC 3.1.1.4, 3.1.1.5]
  AMN (120982061): protein amnionless isoform X1 [K18259]
